Ribosome 30S subunit in Citromicrobium JL477

Genome GCF_001304795.1 (Alphaproteobacteria); 21 of 21 orthologous groups present.

- RpsA, Ribosomal protein S1 (COG0539): WG74_RS13580 (WP_010236673.1, 566 aa)
- RpsB, Ribosomal protein S2 (COG0052): WG74_RS12630 (WP_010239292.1, 247 aa)
- RpsC, Ribosomal protein S3 (COG0092): WG74_RS14235 (WP_010234682.1, 231 aa)
- RpsD, Ribosomal protein S4 or related protein (COG0522): WG74_RS10090 (WP_010237875.1, 204 aa)
- RpsE, Ribosomal protein S5 (COG0098): WG74_RS16635 (WP_010234705.1, 284 aa)
- RpsF, Ribosomal protein S6 (COG0360): WG74_RS13385 (WP_010240046.1, 123 aa)
- RpsG, Ribosomal protein S7 (COG0049): WG74_RS14285 (WP_010234654.1, 156 aa)
- RpsH, Ribosomal protein S8 (COG0096): WG74_RS14195 (WP_029140270.1, 131 aa)
- RpsI, Ribosomal protein S9 (COG0103): WG74_RS03110 (WP_010235551.1, 182 aa)
- RpsJ, Ribosomal protein S10 (COG0051): WG74_RS14270 (WP_010234663.1, 103 aa)
- RpsK, Ribosomal protein S11 (COG0100): WG74_RS14145 (WP_010234721.1, 129 aa)
- RpsL, Ribosomal protein S12 (COG0048): WG74_RS14290 (WP_010234651.1, 123 aa)
- RpsM, Ribosomal protein S13 (COG0099): WG74_RS14150 (WP_029140271.1, 122 aa)
- RpsN, Ribosomal protein S14 (COG0199): WG74_RS14200 (WP_010234696.1, 101 aa)
- RpsO, Ribosomal protein S15P/S13E (COG0184): WG74_RS13105 (WP_010239920.1, 89 aa)
- RpsP, Ribosomal protein S16 (COG0228): WG74_RS13530 (WP_010236692.1, 151 aa)
- RpsQ, Ribosomal protein S17 (COG0186): WG74_RS14220 (WP_010234688.1, 97 aa)
- RpsR, Ribosomal protein S18 (COG0238): WG74_RS13390 (WP_010240048.1, 74 aa)
- RpsS, Ribosomal protein S19 (COG0185): WG74_RS14245 (WP_010234676.1, 91 aa)
- RpsT, Ribosomal protein S20 (COG0268): WG74_RS03620 (WP_010235894.1, 86 aa)
- RpsU, Ribosomal protein S21 (COG0828): WG74_RS07215 (WP_010239009.1, 67 aa)
